Citrate cycle (TCA cycle) - Lacimicrobium alkaliphilum
KEGG pathway lal00020
Organism: Lacimicrobium alkaliphilum (Prokaryotes > Bacteria > other Gammaproteobacteria > Lacimicrobium)
Projected from a reference pathway through KEGG orthologs, so not all of it need apply to this organism.
Class: Metabolism > Carbohydrate metabolism

The citrate cycle (TCA cycle, Krebs cycle) is an important aerobic pathway for the final steps of the oxidation of carbohydrates and fatty acids. The cycle starts with acetyl-CoA, the activated form of acetate, derived from glycolysis and pyruvate oxidation for carbohydrates and from beta oxidation of fatty acids. The two-carbon acetyl group in acetyl-CoA is transferred to the four-carbon compound of oxaloacetate to form the six-carbon compound of citrate. In a series of reactions two carbons in citrate are oxidized to CO2 and the reaction pathway supplies NADH for use in the oxidative phosphorylation and other metabolic processes. The pathway also supplies important precursor metabolites including 2-oxoglutarate. At the end of the cycle the remaining four-carbon part is transformed back to oxaloacetate. According to the genome sequence data, many organisms seem to lack genes for the full cycle, but contain genes for specific segments.

[Citrate cycle (TCA cycle, Krebs cycle) (module M00009, complete in this genome)]
(1) Acetyl-CoA + Oxaloacetate <=> Citrate. Citrate + CoA <=> Acetyl-CoA + H2O + Oxaloacetate (R00351, EC 2.3.3.1). Catalysed by citrate synthase: gltA (AT746_08565).
(2) Citrate <=> Isocitrate. Citrate <=> cis-Aconitate + H2O (R01325, EC 4.2.1.3). Catalysed by aconitate hydratase: acnA (AT746_15245); aconitate hydratase 2 / 2-methylisocitrate dehydratase: AT746_16000. Then: Isocitrate <=> cis-Aconitate + H2O (R01900, EC 4.2.1.3). Catalysed by aconitate hydratase: acnA; aconitate hydratase 2 / 2-methylisocitrate dehydratase: AT746_16000. Alternatively: Citrate <=> Isocitrate (R01324, EC 4.2.1.3). Catalysed by aconitate hydratase: acnA; aconitate hydratase 2 / 2-methylisocitrate dehydratase: AT746_16000.
(3) Isocitrate => 2-Oxoglutarate. Isocitrate + NADP+ <=> Oxalosuccinate + NADPH + H+ (R01899, EC 1.1.1.42). Catalysed by isocitrate dehydrogenase: AT746_10265. Then: Oxalosuccinate <=> 2-Oxoglutarate + CO2 (R00268, EC 1.1.1.42). Catalysed by isocitrate dehydrogenase: AT746_10265. Alternatively: Isocitrate + NADP+ <=> 2-Oxoglutarate + CO2 + NADPH + H+ (R00267, EC 1.1.1.42). Catalysed by isocitrate dehydrogenase: AT746_10265. Alternatively: Isocitrate + NAD+ <=> 2-Oxoglutarate + CO2 + NADH + H+ (R00709, EC 1.1.1.41). Catalysed by isocitrate dehydrogenase (NAD+): AT746_05275.
(4) 2-Oxoglutarate + Enzyme N6-(lipoyl)lysine => [Dihydrolipoyllysine-residue succinyltransferase] S-succinyldihydrolipoyllysine. 2-Oxoglutarate + Thiamin diphosphate <=> 3-Carboxy-1-hydroxypropyl-ThPP + CO2 (R00621, EC 1.2.4.2). Catalysed by 2-oxoglutarate dehydrogenase E1 component: AT746_08590. Then: 3-Carboxy-1-hydroxypropyl-ThPP + Enzyme N6-(lipoyl)lysine <=> [Dihydrolipoyllysine-residue succinyltransferase] S-succinyldihydrolipoyllysine + Thiamin diphosphate (R03316, EC 1.2.4.2). Catalysed by 2-oxoglutarate dehydrogenase E1 component: AT746_08590. Alternatively: 2-Oxoglutarate + Enzyme N6-(lipoyl)lysine <=> [Dihydrolipoyllysine-residue succinyltransferase] S-succinyldihydrolipoyllysine + CO2 (R01700, EC 1.2.4.2). Catalysed by 2-oxoglutarate dehydrogenase E1 component: AT746_08590.
(5) [Dihydrolipoyllysine-residue succinyltransferase] S-succinyldihydrolipoyllysine <=> Succinyl-CoA + Enzyme N6-(dihydrolipoyl)lysine. Succinyl-CoA + Enzyme N6-(dihydrolipoyl)lysine <=> CoA + [Dihydrolipoyllysine-residue succinyltransferase] S-succinyldihydrolipoyllysine (R02570, EC 2.3.1.61). Catalysed by 2-oxoglutarate dehydrogenase E2 component (dihydrolipoamide succinyltransferase): AT746_08595.
(6) Enzyme N6-(dihydrolipoyl)lysine <=> Enzyme N6-(lipoyl)lysine. Enzyme N6-(dihydrolipoyl)lysine + NAD+ <=> Enzyme N6-(lipoyl)lysine + NADH + H+ (R07618, EC 1.8.1.4). Catalysed by dihydrolipoyl dehydrogenase: AT746_16075.
(7) Succinyl-CoA <=> Succinate. ATP + Succinate + CoA <=> ADP + Orthophosphate + Succinyl-CoA (R00405, EC 6.2.1.5). Catalysed by succinyl-CoA synthetase alpha subunit: AT746_08605; succinyl-CoA synthetase beta subunit: sucC (AT746_08600).
(8) Succinate <=> Fumarate. Quinone + Succinate <=> Hydroquinone + Fumarate (R02164, EC 1.3.5.1). Catalysed by succinate dehydrogenase flavoprotein subunit: sdhA (AT746_08580); succinate dehydrogenase iron-sulfur subunit: sdhB (AT746_08585); succinate dehydrogenase cytochrome b subunit: AT746_08570; succinate dehydrogenase membrane anchor subunit: sdhD (AT746_08575).
(9) Fumarate <=> (S)-Malate. (S)-Malate <=> Fumarate + H2O (R01082, EC 4.2.1.2). Catalysed by fumarate hydratase, class I: AT746_11250; fumarate hydratase, class II: aspA (AT746_15250).
(10) (S)-Malate <=> Oxaloacetate. (S)-Malate + NAD+ <=> Oxaloacetate + NADH + H+ (R00342, EC 1.1.1.37). Catalysed by malate dehydrogenase: AT746_03715.

[Pyruvate oxidation, pyruvate => acetyl-CoA (module M00307, complete in this genome)]
(1) Pyruvate + Thiamin diphosphate => 2-(alpha-Hydroxyethyl)thiamine diphosphate. Pyruvate + Thiamin diphosphate <=> 2-(alpha-Hydroxyethyl)thiamine diphosphate + CO2 (R00014, EC 1.2.4.1). Catalysed by pyruvate dehydrogenase E1 component: aceE (AT746_16085).
(2) 2-(alpha-Hydroxyethyl)thiamine diphosphate + Enzyme N6-(lipoyl)lysine <=> [Dihydrolipoyllysine-residue acetyltransferase] S-acetyldihydrolipoyllysine + Thiamin diphosphate (R03270, EC 1.2.4.1). Catalysed by pyruvate dehydrogenase E1 component: aceE.
(3) [Dihydrolipoyllysine-residue acetyltransferase] S-acetyldihydrolipoyllysine <=> Acetyl-CoA + Enzyme N6-(dihydrolipoyl)lysine. Acetyl-CoA + Enzyme N6-(dihydrolipoyl)lysine <=> CoA + [Dihydrolipoyllysine-residue acetyltransferase] S-acetyldihydrolipoyllysine (R02569, EC 2.3.1.12). Catalysed by pyruvate dehydrogenase E2 component (dihydrolipoyllysine-residue acetyltransferase): AT746_16080.
- Alternative to steps 1-3: Pyruvate => Acetyl-CoA. Pyruvate + CoA + NAD+ <=> Acetyl-CoA + CO2 + NADH + H+ (R00209, EC 1.2.1.104). Catalysed by pyruvate dehydrogenase E1 component: aceE; dihydrolipoyl dehydrogenase: AT746_16075; pyruvate dehydrogenase E2 component (dihydrolipoyllysine-residue acetyltransferase): AT746_16080.
(4) Enzyme N6-(dihydrolipoyl)lysine <=> Enzyme N6-(lipoyl)lysine. Reaction R07618 (AT746_16075), as in step 6 of module M00009.

[Further reactions]
- Oxaloacetate => Phosphoenolpyruvate. ATP + Oxaloacetate <=> ADP + Phosphoenolpyruvate + CO2 (R00341, EC 4.1.1.49). Catalysed by phosphoenolpyruvate carboxykinase (ATP): AT746_18415.

[Compounds on the reference map, across all species]
Pyruvate; Acetyl-CoA; 2-Oxoglutarate; Oxaloacetate; Succinate; Thiamin diphosphate; Phosphoenolpyruvate; Succinyl-CoA; Fumarate; (S)-Malate; Citrate; Isocitrate; cis-Aconitate; 2-(alpha-Hydroxyethyl)thiamine diphosphate; Oxalosuccinate; 3-Carboxy-1-hydroxypropyl-ThPP; Enzyme N6-(lipoyl)lysine; Enzyme N6-(dihydrolipoyl)lysine; [Dihydrolipoyllysine-residue succinyltransferase] S-succinyldihydrolipoyllysine; [Dihydrolipoyllysine-residue acetyltransferase] S-acetyldihydrolipoyllysine

[Modules complete in this genome]
- Citrate cycle, first carbon oxidation, oxaloacetate => 2-oxoglutarate (M00010)
- Citrate cycle, second carbon oxidation, 2-oxoglutarate => oxaloacetate (M00011)
- Gluconeogenesis, oxaloacetate => fructose-6P (M00003)
- Citrate cycle (TCA cycle, Krebs cycle) (M00009)
- Pyruvate oxidation, pyruvate => acetyl-CoA (M00307)
- Methylcitrate cycle (M00982)

[Related pathways]
- Glycolysis / Gluconeogenesis; Ascorbate and aldarate metabolism; Fatty acid biosynthesis; Fatty acid degradation; Oxidative phosphorylation; Arginine biosynthesis; Alanine, aspartate and glutamate metabolism; Valine, leucine and isoleucine degradation; Tyrosine metabolism; D-Amino acid metabolism; Glyoxylate and dicarboxylate metabolism
